Lipid A biosynthesis in Luteimicrobium xylanilyticum HY-24

Genome GCF_009429125.1 (Actinomycetota); 2 of 9 orthologous groups present.

- LpxD, UDP-3-O-[3-hydroxymyristoyl] glucosamine N-acyltransferase (COG1044; EC 2.3.1.191): KDY119_RS11330 (WP_051136467.1, 140 aa)
  a UDP-3-O-[(3R)-3-hydroxyacyl]-alpha-D-glucosamine + a (3R)-hydroxyacyl-[ACP] = a UDP-2-N,3-O-bis[(3R)-3-hydroxyacyl]-alpha-D-glucosamine + holo-[ACP] + H(+)
- LpxP, Palmitoleoyl-ACP: Kdo2-lipid-IV acyltransferase (COG1560; EC 2.3.1.242): KDY119_RS09470 (WP_153022718.1, 323 aa)
  (9Z)-hexadecenoyl-[ACP] + alpha-Kdo-(2->4)-alpha-Kdo-(2->6)-lipid IVA (E. coli) = (9Z)-hexadecenoyl-(Kdo)2-lipid IVA (E. coli) + holo-[ACP]
Not found in this genome: LpxA (COG1043), LpxC (COG0774), LpxB (COG0763), LpxK (COG1663), KdsA (COG2877), KdsB (COG1212), KdtA (COG1519)
